AGORA2 Lachnospiraceae nov ERR2221187: Aminosugar metabolism
Organism: Lachnospiraceae nov ERR2221187
11 reactions and 16 genes.
Reactions are grouped by the subsystem they have in other AGORA2 strains.

1. Hexosaminidase (AHEXASE3), EC 3.2.1.52
   N,N-diacetylchitobiose + H2O ⇌ 2 N-acetyl-D-glucosamine  (cytoplasm)
   Genes: ERR2221187.contigs.RAST.CDS.1195 or ERR2221187.contigs.RAST.CDS.1409
   MetaNetX MNXR5635

2. N-acetylmannosamine 6-phosphate epimerase (AMANAPEr), EC 5.1.3.9
   N-acetyl-D-mannosamine 6-phosphate(2-) ⇌ N-acetyl-D-glucosamine 6-phosphate(2-)  (cytoplasm)
   Genes: ERR2221187.contigs.RAST.CDS.2598
   MetaNetX MNXR81674

3. N-Acetylglucosamine-6-Phosphate Deacetylase (AGDC), EC 3.5.1.25
   N-acetyl-D-glucosamine 6-phosphate(2-) + H2O → Acetate + D-Glucosamine 6-phosphate  (cytoplasm)
   Genes: ERR2221187.contigs.RAST.CDS.2600
   Rhea 22939; KEGG R02059; MetaNetX MNXR95528

4. Glucosamine-6-Phosphate Deaminase (G6PDA), EC 3.5.99.6
   D-Glucosamine 6-phosphate + H2O → D-Fructose 6-phosphate + Ammonium  (cytoplasm)
   Genes: ERR2221187.contigs.RAST.CDS.2597
   Rhea 12175; KEGG R00765; MetaNetX MNXR99905

5. Glutamine-Fructose-6-Phosphate Transaminase (GF6PTA), EC 2.6.1.16
   D-Fructose 6-phosphate + L-glutamine → D-Glucosamine 6-phosphate + L-glutamate  (cytoplasm)
   Genes: ERR2221187.contigs.RAST.CDS.1167 or ERR2221187.contigs.RAST.CDS.1764 or ERR2221187.contigs.RAST.CDS.1691 or ERR2221187.contigs.RAST.CDS.1756
   MetaNetX MNXR100107

6. UDP-N-Acetylglucosamine Diphosphorylase (UAGDP), EC 2.7.7.23
   N-Acetyl-D-glucosamine 1-phosphate + H+ + UTP → Diphosphate + UDP-N-acetyl-alpha-D-glucosamine(2-)  (cytoplasm)
   Genes: unknown gene and ERR2221187.contigs.RAST.CDS.1601
   MetaNetX MNXR105033

7. UDP-N-acetylglucosamine 2-epimerase (UAG2E), EC 5.1.3.14
   UDP-N-acetyl-alpha-D-glucosamine(2-) ⇌ UDP-N-acetyl-D-mannosamine  (cytoplasm)
   MetaNetX MNXR55976

8. beta-1,4-N-acetylmannosaminyltransferase (UACMAMAT), EC 2.4.1.187
   UDP-N-acetyl-D-mannosamine + Undecaprenyl diphospho N-acetyl-glucosamine ⇌ N-Acetyl-beta-D-mannosaminyl-1,4-N-acetyl-D- glucosaminyldiphosphoundecaprenol + H+ + UDP  (cytoplasm)
   Genes: ERR2221187.contigs.RAST.CDS.3098
   MetaNetX MNXR71097

9. UDP-N-Acetylglucosamine 4-Epimerase (UAG4E), EC 5.1.3.7
   UDP-N-acetyl-alpha-D-glucosamine(2-) ⇌ UDP-N-acetyl-D-galactosamine(2-)  (cytoplasm)
   Genes: ERR2221187.contigs.RAST.CDS.1768 or ERR2221187.contigs.RAST.CDS.3107 or ERR2221187.contigs.RAST.CDS.3095
   MetaNetX MNXR55978

10. UDP-N-acetylglucosamine 1-carboxyvinyltransferase (EC 2.5.1.7) (UAGCVT_r)
   Phosphoenolpyruvate + UDP-N-acetyl-alpha-D-glucosamine(2-) ⇌ phosphate + UDP-N-acetyl-3-O-(1-carboxyvinyl)-D-glucosamine  (cytoplasm)
   Genes: ERR2221187.contigs.RAST.CDS.1651
   MetaNetX MNXR55980

11. UDPgalactopyranose mutase (UDPGALM), EC 5.4.99.9
   UDP-D-galactose(2-) → UDP-D-galacto-1,4-furanose  (cytoplasm)
   Genes: ERR2221187.contigs.RAST.CDS.1278
   MetaNetX MNXR55999

Genes: ERR2221187.contigs.RAST.CDS.2600, ERR2221187.contigs.RAST.CDS.1195, ERR2221187.contigs.RAST.CDS.1409, ERR2221187.contigs.RAST.CDS.2598, ERR2221187.contigs.RAST.CDS.2597, ERR2221187.contigs.RAST.CDS.1167, ERR2221187.contigs.RAST.CDS.1764, ERR2221187.contigs.RAST.CDS.1691, ERR2221187.contigs.RAST.CDS.1756, ERR2221187.contigs.RAST.CDS.3098, ERR2221187.contigs.RAST.CDS.1768, ERR2221187.contigs.RAST.CDS.3107, ERR2221187.contigs.RAST.CDS.3095, ERR2221187.contigs.RAST.CDS.1651, ERR2221187.contigs.RAST.CDS.1601, ERR2221187.contigs.RAST.CDS.1278